# Lipoate Biosynthesis and Incorporation I (SMP0314708, PW320371)

Organism: Alloprevotella tannerae ATCC 51259
Category: Metabolite Pathway / Metabolic
Propagated by homology from SMP0002119

## Summary
Lipoate is an essential cofactor for key enzymes of oxidative metabolism. Mechanism of lipoate biosynthesis is similar to biotin biosynthesis. Octanoyltransferase facilitates the tranfer of octanoate moiety from octanoate-ACP to particular lysyl residues in lipoate-dependent enzymes. This process regenerates the acyl-carrier in the process, and create an octanylated domains in lipoate-dependent enzymes. Lipoyl synthase combines with S-adenosyl-L-methionine to generate an active lipoylated domain by converting the octanoyl side chain to an active lipoyl. Lipoyl synthase also split S-Adenosyl methionine (AdoMet) into 5'-deoxyadenosyl radical (later becomes 5'-deoxyadenosine by abstracting a hydrogen from a C-H bond) and L-methionine. L-methionine will undergo S-Adenosyl-L-Methionine Biosynthesis.

## Reactions among these elements
1. a [lipoyl-carrier protein] N6-octanoyl-L-lysine + 2 S-Adenosylmethionine + 2 a sulfurated [sulfur carrier]  + 2 Reduced ferredoxin => Protein N6-(lipoyl)lysine + 2 5'-Deoxyadenosine + 2 L-Methionine + 2 an unsulfurated [sulfur carrier] + 2 Oxidized ferredoxin; catalysed by lipoyl synthase

## Compounds and other labels in the diagram
5'-Deoxyadenosine; a [lipoyl-carrier protein]-L-lysine; a [lipoyl-carrier protein] N6-octanoyl-L-lysine; a holo-[acyl-carrier protein]; an acetyl-[acp]; an unsulfurated [sulfur carrier]; a sulfurated [sulfur carrier]; Hydrogen Ion; L-Methionine; Oxidized ferredoxin; Protein N6-(lipoyl)lysine; Reduced ferredoxin; S-Adenosylmethionine